Purine metabolism - Zeus faber (John dory)
KEGG pathway zfa00230
Organism: Zeus faber (John dory) (Eukaryotes > Animals > Fishes > Zeiformes)
The steps and any description are KEGG's general ones. This genome's genes are matched to them by orthology.
Only part of this genome's gene assignments is listed here.
Class: Metabolism > Nucleotide metabolism

Guanine ribonucleotide degradation, GMP => Urate (module M00959, partly present)
(1) GMP => Guanosine. GMP + H2O <=> Guanosine + Orthophosphate (R01227, EC 3.1.3.5). Catalysed by 5'-nucleotidase: nt5c2b (307229196), LOC307238891 (307238891), nt5c1aa (307241451), nt5c2a (307241872), nt5c2l1 (307243113), nt5m (307245449), nt5c1bb (307246143).
(2) Guanosine <=> Guanine. Reaction R02147.
(3) Guanine => Xanthine. Reaction R01676.
(4) Xanthine => Urate. Xanthine + NAD+ + H2O <=> Urate + NADH + H+ (R02103, EC 1.17.1.4). Catalysed by xanthine dehydrogenase/oxidase: xdh (307247696). Alternatively: Xanthine + H2O + Oxygen <=> Urate + Hydrogen peroxide (R02107, EC 1.17.3.2). Catalysed by xanthine dehydrogenase/oxidase: xdh.

Further reactions
- 5-Phosphoribosylamine => 5'-Phosphoribosylglycinamide. ATP + 5-Phosphoribosylamine + Glycine <=> ADP + Orthophosphate + 5'-Phosphoribosylglycinamide (R04144, EC 6.3.4.13). Catalysed by phosphoribosylamine--glycine ligase / phosphoribosylglycinamide formyltransferase / phosphoribosylformylglycinamidine cyclo-ligase: gart (307248247).
- 5'-Phosphoribosylglycinamide => 5'-Phosphoribosyl-N-formylglycinamide. 10-Formyltetrahydrofolate + 5'-Phosphoribosylglycinamide <=> Tetrahydrofolate + 5'-Phosphoribosyl-N-formylglycinamide (R04325, EC 2.1.2.2). Catalysed by phosphoribosylamine--glycine ligase / phosphoribosylglycinamide formyltransferase / phosphoribosylformylglycinamidine cyclo-ligase: gart.
- 5'-Phosphoribosyl-N-formylglycinamide => 2-(Formamido)-N1-(5'-phosphoribosyl)acetamidine. ATP + 5'-Phosphoribosyl-N-formylglycinamide + L-Glutamine + H2O <=> ADP + Orthophosphate + 2-(Formamido)-N1-(5'-phosphoribosyl)acetamidine + L-Glutamate (R04463, EC 6.3.5.3). Catalysed by phosphoribosylformylglycinamidine synthase: pfas (307229583).
- 2-(Formamido)-N1-(5'-phosphoribosyl)acetamidine => Aminoimidazole ribotide. ATP + 2-(Formamido)-N1-(5'-phosphoribosyl)acetamidine <=> ADP + Orthophosphate + Aminoimidazole ribotide (R04208, EC 6.3.3.1). Catalysed by phosphoribosylamine--glycine ligase / phosphoribosylglycinamide formyltransferase / phosphoribosylformylglycinamidine cyclo-ligase: gart.
- IMP => Inosine. IMP + H2O <=> Inosine + Orthophosphate (R01126, EC 3.1.3.5). Catalysed by 5'-nucleotidase: nt5c2b, LOC307238891, nt5c1aa, nt5c2a, nt5c2l1, nt5m, nt5c1bb.
- AMP => Adenosine. AMP + H2O <=> Adenosine + Orthophosphate (R00183, EC 3.1.3.5). Catalysed by 5'-nucleotidase: nt5c2b, LOC307238891, nt5c1aa, nt5c2a, nt5c2l1, nt5m, nt5c1bb.
- Hypoxanthine => Xanthine. Hypoxanthine + NAD+ + H2O <=> Xanthine + NADH + H+ (R01768, EC 1.17.1.4). Catalysed by xanthine dehydrogenase/oxidase: xdh.
- Hypoxanthine => Xanthine. Hypoxanthine + Oxygen + H2O <=> Xanthine + Hydrogen peroxide (R01769, EC 1.17.3.2). Catalysed by xanthine dehydrogenase/oxidase: xdh.
- Xanthosine 5'-phosphate => GMP. ATP + Xanthosine 5'-phosphate + Ammonia <=> AMP + Diphosphate + GMP (R01230, EC 6.3.5.2). Catalysed by GMP synthase (glutamine-hydrolysing): gmps (307235098).
- Xanthosine 5'-phosphate => GMP. ATP + Xanthosine 5'-phosphate + L-Glutamine + H2O <=> AMP + Diphosphate + GMP + L-Glutamate (R01231, EC 6.3.5.2). Catalysed by GMP synthase (glutamine-hydrolysing): gmps.
- Hypoxanthine => IMP. IMP + Diphosphate <=> Hypoxanthine + 5-Phospho-alpha-D-ribose 1-diphosphate (R01132, EC 2.4.2.8). Catalysed by hypoxanthine phosphoribosyltransferase: hprt1l (307231555), hprt1 (307235641).
- dAMP <=> Deoxyadenosine. dAMP + H2O <=> Deoxyadenosine + Orthophosphate (R02088, EC 3.1.3.5). Catalysed by 5'-nucleotidase: nt5c2b, LOC307238891, nt5c1aa, nt5c2a, nt5c2l1, nt5m, nt5c1bb.
- Adenine => 8-Hydroxyadenine. Adenine + NAD+ + H2O <=> 8-Hydroxyadenine + NADH + H+ (R12987, EC 1.17.1.4). Catalysed by xanthine dehydrogenase/oxidase: xdh.
- 8-Hydroxyadenine => 2,8-Dihydroxyadenine. 8-Hydroxyadenine + NAD+ + H2O <=> 2,8-Dihydroxyadenine + NADH + H+ (R12988, EC 1.17.1.4). Catalysed by xanthine dehydrogenase/oxidase: xdh.
- 8-Hydroxyadenine => 2,8-Dihydroxyadenine. 8-Hydroxyadenine + H2O + Oxygen <=> 2,8-Dihydroxyadenine + Hydrogen peroxide (R12990, EC 1.17.3.2). Catalysed by xanthine dehydrogenase/oxidase: xdh.
- Adenine => 8-Hydroxyadenine. Adenine + H2O + Oxygen <=> 8-Hydroxyadenine + Hydrogen peroxide (R12989, EC 1.17.3.2). Catalysed by xanthine dehydrogenase/oxidase: xdh.
- Adenosine <=> AMP. ATP + Adenosine <=> ADP + AMP (R00185, EC 2.7.1.20). Catalysed by adenosine kinase: LOC307242349 (307242349), adkb (307245974).
- Xanthine => Xanthosine 5'-phosphate. Xanthosine 5'-phosphate + Diphosphate <=> Xanthine + 5-Phospho-alpha-D-ribose 1-diphosphate (R02142, EC 2.4.2.8). Catalysed by hypoxanthine phosphoribosyltransferase: hprt1l, hprt1.
- Xanthosine 5'-phosphate => Xanthosine. Xanthosine 5'-phosphate + H2O <=> Xanthosine + Orthophosphate (R02719, EC 3.1.3.5). Catalysed by 5'-nucleotidase: nt5c2b, LOC307238891, nt5c1aa, nt5c2a, nt5c2l1, nt5m, nt5c1bb.
- 3',5'-Cyclic AMP => AMP. 3',5'-Cyclic AMP + H2O <=> AMP (R00191, EC 3.1.4.17, 3.1.4.53). Catalysed by cAMP-specific phosphodiesterase 4: LOC307229426 (307229426), LOC307232387 (307232387), pde4d (307232982), pde4a (307236671), pde4bb (307238100), pde4ca (307238324), pde4ba (307238510); calcium/calmodulin-dependent 3',5'-cyclic nucleotide phosphodiesterase: LOC307230220 (307230220), LOC307238205 (307238205), pde1ca (307244879).
- GMP => IMP. IMP + Ammonia + NADP+ <=> GMP + NADPH + H+ (R01134, EC 1.7.1.7). Catalysed by GMP reductase: gmpr (307240211), gmpr2 (307247225).
- Guanine => GMP. GMP + Diphosphate <=> Guanine + 5-Phospho-alpha-D-ribose 1-diphosphate (R01229, EC 2.4.2.8). Catalysed by hypoxanthine phosphoribosyltransferase: hprt1l, hprt1.
- dGMP <=> Deoxyguanosine. dGMP + H2O <=> Deoxyguanosine + Orthophosphate (R01968, EC 3.1.3.5). Catalysed by 5'-nucleotidase: nt5c2b, LOC307238891, nt5c1aa, nt5c2a, nt5c2l1, nt5m, nt5c1bb.
- GTP => 3',5'-Cyclic GMP. GTP <=> 3',5'-Cyclic GMP + Diphosphate (R00434, EC 4.6.1.2). Catalysed by heat-stable enterotoxin receptor: gucy2ca (307236557); guanylate cyclase 2D/E: LOC307247434 (307247434); guanylate cyclase 2G: gucy2g (307245579).
- 3',5'-Cyclic GMP => GMP. 3',5'-Cyclic GMP + H2O <=> GMP (R01234, EC 3.1.4.17, 3.1.4.35). Catalysed by rod cGMP-specific 3',5'-cyclic phosphodiesterase subunit alpha: pde6a (307235581); calcium/calmodulin-dependent 3',5'-cyclic nucleotide phosphodiesterase: LOC307230220, LOC307238205, pde1ca; rod cGMP-specific 3',5'-cyclic phosphodiesterase subunit beta: pde6b (307243566); cone cGMP-specific 3',5'-cyclic phosphodiesterase subunit alpha': LOC307242373 (307242373), pde6c (307245641); retinal rod rhodopsin-sensitive cGMP 3',5'-cyclic phosphodiesterase subunit delta: pde6d (307241836); retinal cone rhodopsin-sensitive cGMP 3',5'-cyclic phosphodiesterase subunit gamma: LOC307228455 (307228455), LOC307228735 (307228735), LOC307229237 (307229237), LOC307229761 (307229761), pde6hb (307236500); cGMP-specific 3',5'-cyclic phosphodiesterase: pde5ab (307246915).
- P1,P3-Bis(5'-adenosyl) triphosphate => ADP. P1,P3-Bis(5'-adenosyl) triphosphate + H2O <=> ADP + AMP (R00187, EC 3.6.1.29). Catalysed by bis(5'-adenosyl)-triphosphatase: fhit (307230092).
- ADP-ribose => D-Ribose 5-phosphate. ADP-ribose + H2O <=> AMP + D-Ribose 5-phosphate (R01054, EC 3.6.1.13). Catalysed by ADP-ribose diphosphatase / 8-oxo-dGDP phosphatase / ADP-D-ribose pyrophosphorylase: nudt5 (307246298).
- alpha-D-Ribose 1-phosphate <=> D-Ribose 5-phosphate (R01057, EC 5.4.2.2). Catalysed by phosphoglucomutase: pgm1 (307238131), LOC307238367 (307238367).
